ammonia assimilation cycle III in Minicystis rosea
Subsystem of Minicystis-rosea (paromita98/RECONSTRUCTION-OF-GENOME-SCALE-METABOLIC-MODEL), a genome-scale metabolic model of Minicystis rosea. It holds 5 reactions and 2 genes.

- H2O + D-Glutamine → NH3 + D-Glutamate in the cytosol. D-Glutamine amidohydrolase (EC 3.5.1.38, 3.5.1.2), encoded by NZ_CP016211_1_9526792_9526124. KEGG R01579; MetaNetX MNXR107063.
- NH3 + ATP + Undecaprenyl-diphospho-N-acetylmuramoyl-(N-acetylglucosamine)-L-alanyl-D-glutamyl-L-lysyl-D-alanyl-D-alanine → H+ + ADP + Phosphate + Undecaprenyl-diphospho-N-acetylmuramoyl-(N-acetylglucosamine)-L-alanyl-D-glutaminyl-L-lysyl-D-alanyl-D-alanine in the cytosol. glutamine synthetase, putative (EC 6.3.1.2), encoded by NZ_CP016211_1_11647632_11649035.
- NH3 + ATP + Undecaprenyl-diphospho-N-acetylmuramoyl--N-acetylglucosamine-L-ala-D-glu-meso-2-6-diaminopimeloyl-D-ala-D-ala → H+ + ADP + Phosphate + Undecaprenyl-diphospho-N-acetylmuramoyl-(N-acetylglucosamine)-L-alanyl-D-glutaminyl-meso-2,6-diaminopimeloyl-D-alanyl-D-alanine in the cytosol. glutamine synthetase, putative (EC 6.3.1.2), encoded by NZ_CP016211_1_11647632_11649035.
- NH3 + ATP + L-Glutamate → H+ + ADP + Phosphate + L-Glutamine in the cytosol. L-Glutamate:ammonia ligase (ADP-forming) (EC 6.3.1.2), encoded by NZ_CP016211_1_11647632_11649035. KEGG R00253; MetaNetX MNXR100024.
- H2O + L-Glutamine → NH3 + L-Glutamate in the cytosol. L-Glutamine amidohydrolase (EC 3.5.1.38, 3.5.1.2), encoded by NZ_CP016211_1_9526792_9526124. KEGG R00256; MetaNetX MNXR100030.

Genes: NZ_CP016211_1_11647632_11649035, NZ_CP016211_1_9526792_9526124